Prephenate biosynthesis in Desulfuromonas acetoxidans DSM 684

Class: Metabolic intermediate biosynthesis. Proteins placed by automatic annotation (unreviewed entries).

Sub-pathway: prephenate from chorismate
Step 1 of 1: chorismate mutase (EC 5.4.99.5); prephenate dehydratase (EC 4.2.1.51). Genes: Dace_1733 (Q1K0T9)
  chorismate = prephenate [RHEA:13897]
  prephenate + H(+) = 3-phenylpyruvate + CO2 + H2O [RHEA:21648]
